(R)-mevalonate biosynthesis in Lodderomyces parapsilosis CDC317

Class: Metabolic intermediate biosynthesis. Proteins placed by automatic annotation (unreviewed entries).

Sub-pathway: (R)-mevalonate from acetyl-CoA
Step 3 of 3: hydroxymethylglutaryl-CoA reductase (NADPH) (EC 1.1.1.34). Genes: CPAR2_110330 (G8B666)
  (R)-mevalonate + 2 NADP(+) + CoA = (3S)-3-hydroxy-3-methylglutaryl-CoA + 2 NADPH + 2 H(+) [RHEA:15989]
